Protein homeostasis > ubiquitin-proteasome system > ubiquitin-fold protein conjugation > ubiquitin conjugation (ubiquitylation) > ubiquitin-conjugating E2 protein (UBC)
Trochodendron aralioides, MapMan bin assignment (PLAZA 5.0)

Identifier: 19.2.2.1.3
Parent bin: Protein homeostasis > ubiquitin-proteasome system > ubiquitin-fold protein conjugation > ubiquitin conjugation (ubiquitylation)

Genes assigned to this bin (22):
- TAR629G1029
- TAR381G1184
- TAR624G0973
- TAR625G0040
- TAR381G0609
- TAR374G0339
- TAR636G0055
- TAR362G0220
- TAR629G2103
- TAR375G0960
- TAR624G0656
- TAR633G0402
- TAR374G1265
- TAR627G0352
- TAR633G2380
- TAR629G1425
- TAR623G1101
- TAR622G0592
- TAR626G1627
- TAR636G3271
- TAR622G0339
- TAR628G1714
